Organism: Streptomyces natalensis ATCC 27448. Proteins placed by automatic annotation (unreviewed entries).

Member: phosphoenolpyruvate carboxykinase (GTP) (EC 4.1.1.32). Genes: pckG (SNA_35280, A0A0D7CDQ1)
  oxaloacetate + GTP = phosphoenolpyruvate + GDP + CO2 [RHEA:10388]
Member: fructose-bisphosphatase (EC 3.1.3.11). Genes: SNA_35015 (A0A0D7CEM3)
  beta-D-fructose 1,6-bisphosphate + H2O = beta-D-fructose 6-phosphate + phosphate [RHEA:11064]
Member: glucose-6-phosphate isomerase (EC 5.3.1.9). Genes: pgi (SNA_10635, A0A0D7CQ52)
  alpha-D-glucose 6-phosphate = beta-D-fructose 6-phosphate [RHEA:11816]
Member: triose-phosphate isomerase (EC 5.3.1.1). Genes: tpiA (SNA_10620, A0A0D7CRF8)
  D-glyceraldehyde 3-phosphate = dihydroxyacetone phosphate [RHEA:18585]

Pathway: gluconeogenesis (carbohydrate biosynthesis) in Streptomyces natalensis ATCC 27448.
